A KEGG organism pathway
Organism: Staphylococcus argenteus (Prokaryotes > Bacteria > Bacilli > Staphylococcus)
The steps and any description are KEGG's general ones. This genome's genes are matched to them by orthology.

Reactions
  3-Hydroxyanthranilate => Cinnavalininate. 2 3-Hydroxyanthranilate + 4 Oxygen <=> Cinnavalininate + 2 Superoxide + 2 Hydrogen peroxide + 2 H+ (R02670, EC 1.11.1.6). Catalysed by catalase: SAMSHR1132_11790.
  Indole-3-acetaldehyde => Indole-3-acetate. Indole-3-acetaldehyde + NAD+ + H2O <=> Indole-3-acetate + NADH + H+ (R02678, EC 1.2.1.3). Catalysed by aldehyde dehydrogenase (NAD+): SAMSHR1132_01410, SAMSHR1132_19450.
  2-Oxoadipate => Glutaryl-CoA. 2-Oxoadipate + CoA + NAD+ <=> Glutaryl-CoA + CO2 + NADH + H+ (R01933, EC 1.2.1.-). Catalysed by dihydrolipoyl dehydrogenase: SAMSHR1132_09430, SAMSHR1132_13590; 2-oxoglutarate dehydrogenase E2 component (dihydrolipoamide succinyltransferase): SAMSHR1132_12530.
  Glutaryl-CoA => Crotonoyl-CoA. Glutaryl-CoA + Electron-transferring flavoprotein <=> Crotonoyl-CoA + Reduced electron-transferring flavoprotein + CO2 (R02488, EC 1.3.8.6). Catalysed by glutaryl-CoA dehydrogenase: SAMSHR1132_01980.
  Acetoacetyl-CoA => Acetyl-CoA. 2 Acetyl-CoA <=> CoA + Acetoacetyl-CoA (R00238, EC 2.3.1.9). Catalysed by acetyl-CoA C-acetyltransferase: SAMSHR1132_03270, SAMSHR1132_05190.
  5-Hydroxyindoleacetaldehyde => 5-Hydroxyindoleacetate. 5-Hydroxyindoleacetaldehyde + NAD+ + H2O <=> 5-Hydroxyindoleacetate + H+ + NADH (R04903, EC 1.2.1.3). Catalysed by aldehyde dehydrogenase (NAD+): SAMSHR1132_01410, SAMSHR1132_19450.

This pathway is Tryptophan metabolism - Staphylococcus argenteus.
KEGG pathway suh00380
Class: Metabolism > Amino acid metabolism
